A KEGG organism pathway
Organism: Xanthomonas dyei (Prokaryotes > Bacteria > other Gammaproteobacteria > Xanthomonas)
Genes are placed on KEGG's reference pathway by orthology. The organism may not use every step.

Reaction sequence 1
1. D-Galactonate => 2-Dehydro-3-deoxy-D-galactonate. D-Galactonate <=> 2-Dehydro-3-deoxy-D-galactonate + H2O (R03033, EC 4.2.1.6). Catalysed by galactonate dehydratase: dgoD (NYR95_10285).
2. 2-Dehydro-3-deoxy-D-galactonate => 2-Dehydro-3-deoxy-6-phospho-D-galactonate. ATP + 2-Dehydro-3-deoxy-D-galactonate <=> ADP + 2-Dehydro-3-deoxy-6-phospho-D-galactonate (R03387, EC 2.7.1.58). Catalysed by 2-dehydro-3-deoxygalactonokinase: NYR95_10275.
3. 2-Dehydro-3-deoxy-6-phospho-D-galactonate => D-Glyceraldehyde 3-phosphate. 2-Dehydro-3-deoxy-6-phospho-D-galactonate <=> Pyruvate + D-Glyceraldehyde 3-phosphate (R01064, EC 4.1.2.21). Catalysed by 2-dehydro-3-deoxyphosphogalactonate aldolase: NYR95_10290.
4. D-Glyceraldehyde 3-phosphate => 3-Phospho-D-glyceroyl phosphate. D-Glyceraldehyde 3-phosphate + Orthophosphate + NAD+ <=> 3-Phospho-D-glyceroyl phosphate + NADH + H+ (R01061, EC 1.2.1.12). Catalysed by glyceraldehyde 3-phosphate dehydrogenase (phosphorylating): gap (NYR95_17505).
5. 3-Phospho-D-glyceroyl phosphate => 3-Phospho-D-glycerate. ATP + 3-Phospho-D-glycerate <=> ADP + 3-Phospho-D-glyceroyl phosphate (R01512, EC 2.7.2.3). Catalysed by phosphoglycerate kinase: NYR95_17480.

Further reactions
- D-Galactose <=> alpha-D-Galactose (R10619, EC 5.1.3.3). Catalysed by aldose 1-epimerase: NYR95_07165.
- D-Tagatose 6-phosphate <=> D-Tagatose 1,6-bisphosphate. D-Tagatose 6-phosphate + ATP <=> D-Tagatose 1,6-bisphosphate + ADP (R03236, EC 2.7.1.11). Catalysed by ATP-dependent phosphofructokinase / diphosphate-dependent phosphofructokinase: NYR95_18085.
- D-Galactose => D-Galactono-1,4-lactone. D-Galactose + NAD+ <=> D-Galactono-1,4-lactone + NADH + H+ (R01094, EC 1.1.1.48). Catalysed by D-galactose 1-dehydrogenase: NYR95_04760.
- D-Galactose => D-Galactono-1,4-lactone. D-Galactose + NADP+ <=> D-Galactono-1,4-lactone + NADPH + H+ (R01097, EC 1.1.1.48). Catalysed by D-galactose 1-dehydrogenase: NYR95_04760.
- Lactose => alpha-D-Glucose + D-Galactose. Lactose + H2O <=> alpha-D-Glucose + D-Galactose (R01678, EC 3.2.1.23). Catalysed by beta-galactosidase: NYR95_07625, NYR95_22365.
- alpha-D-Glucose <=> alpha-D-Glucose 6-phosphate. ATP + alpha-D-Glucose <=> ADP + alpha-D-Glucose 6-phosphate (R01786, EC 2.7.1.2). Catalysed by glucokinase: glk (NYR95_12115), NYR95_16110, NYR95_16455.
- Galactan => D-Galactose. Galactan + H2O <=> D-Galactose + Galactan (R01105, EC 3.2.1.23). Catalysed by beta-galactosidase: NYR95_07625, NYR95_22365; beta-galactosidase: NYR95_16215, NYR95_16245.
- Sucrose => D-Glucose + D-Fructose. Sucrose + H2O <=> D-Fructose + D-Glucose (R00801, EC 3.2.1.20). Catalysed by alpha-glucosidase: NYR95_14255, NYR95_14275, NYR95_17305.
- D-Glucose 1-phosphate <=> UDP-glucose. UTP + D-Glucose 1-phosphate <=> Diphosphate + UDP-glucose (R00289, EC 2.7.7.9). Catalysed by UTP--glucose-1-phosphate uridylyltransferase: galU (NYR95_12400).
- D-Glucose 1-phosphate <=> alpha-D-Glucose 6-phosphate (R00959, EC 5.4.2.2). Catalysed by phosphomannomutase / phosphoglucomutase: NYR95_18765, NYR95_20670.

The pathway described above: Galactose metabolism - Xanthomonas dyei
KEGG pathway xdy00052
Class: Metabolism > Carbohydrate metabolism

Modules complete in this genome
- Galactonate degradation, De Ley-Doudoroff pathway, galactonate => glycerate-3P (M00552)
